5-phospho-alpha-D-ribose 1-diphosphate biosynthesis in Labedella populi

Class: Metabolic intermediate biosynthesis. Proteins placed by automatic annotation (unreviewed entries).

Sub-pathway: 5-phospho-alpha-D-ribose 1-diphosphate from D-ribose 5-phosphate (route I)
Step 1 of 1: ribose-phosphate diphosphokinase (EC 2.7.6.1). Genes: prs (ELQ92_07750, A0A3S4E272)
  D-ribose 5-phosphate + ATP = 5-phospho-alpha-D-ribose 1-diphosphate + AMP + H(+) [RHEA:15609]
